Pathway: Acarbose and validamycin biosynthesis - Flaviflexus salsibiostraticola
KEGG pathway fsl00525
Organism: Flaviflexus salsibiostraticola (Prokaryotes > Bacteria > Actinomycetota > Flaviflexus)
The steps and any description are KEGG's general ones. This genome's genes are matched to them by orthology.
Class: Metabolism > Biosynthesis of other secondary metabolites

Reactions:
* D-Glucose 1-phosphate => dTDP-glucose. dTTP + D-Glucose 1-phosphate <=> Diphosphate + dTDP-glucose (R02328, EC 2.7.7.24). Catalysed by glucose-1-phosphate thymidylyltransferase: rfbA (EJO69_11570).
* dTDP-glucose => dTDP-4-oxo-6-deoxy-D-glucose. dTDP-glucose <=> dTDP-4-oxo-6-deoxy-D-glucose + H2O (R06513, EC 4.2.1.46). Catalysed by dTDP-glucose 4,6-dehydratase: rfbB (EJO69_11355).
